AMP biosynthesis via de novo pathway in Micromonospora kangleipakensis

Class: Purine metabolism. Proteins placed by automatic annotation (unreviewed entries).

Sub-pathway: AMP from IMP
Step 1 of 2: adenylosuccinate synthase (EC 6.3.4.4). Genes: purA (EV384_0982, A0A4Q8B6D0)
  IMP + L-aspartate + GTP = N(6)-(1,2-dicarboxyethyl)-AMP + GDP + phosphate + 2 H(+) [RHEA:15753]
Step 2 of 2: adenylosuccinate lyase (EC 4.3.2.2). Genes: EV384_1000 (A0A4Q8B717)
  (2S)-2-[5-amino-1-(5-phospho-beta-D-ribosyl)imidazole-4-carboxamido]succinate = 5-amino-1-(5-phospho-beta-D-ribosyl)imidazole-4-carboxamide + fumarate [RHEA:23920]
  N(6)-(1,2-dicarboxyethyl)-AMP = fumarate + AMP [RHEA:16853]
